One subsystem of EMBL GEMs Sodalis praecaptivus HS1, a genome-scale metabolic model of Sodalis praecaptivus HS1: 8 reactions and 5 genes.
The model file names no subsystems; reactions are grouped by the subsystem or pathway that their identifiers have in BiGG, VMH, KEGG or MetaCyc, so a group may be only a fragment of its pathway.

1. D Lysine2 oxoglutarate aminotransferase
   2-Oxoglutarate + D-Lysine <-> D-Glutamate + 6-Amino-2-oxohexanoate  (cytosol)
   Genes: WP_025423960.1

2. D Lysinepyruvate aminotransferase
   Pyruvate + D-Lysine <-> D-Alanine + 6-Amino-2-oxohexanoate  (cytosol)
   Genes: WP_025423960.1

3. Lysine oxygenase, EC 1.13.12.2
   L-Lysine + O2 -> CO2 + H+ + H2O + 5-Aminopentanamide  (cytosol)

4. APENTAMAH, EC 3.5.1.30
   H2O + 5-Aminopentanamide -> 5-Aminopentanoate + Ammonia  (cytosol)
   Genes: WP_025424127.1

5. 5-aminopentanoate:2-oxoglutarate aminotransferase, EC 2.6.1.48
   2-Oxoglutarate + 5-Aminopentanoate <-> L-Glutamate + 5-Oxopentanoate  (cytosol)

6. Glutarate-semialdehyde:NAD+ oxidoreductase, EC 1.2.1.20
   H2O + Nicotinamide adenine dinucleotide + 5-Oxopentanoate -> 2 H+ + Nicotinamide adenine dinucleotide - reduced + Glutarate  (cytosol)
   Genes: WP_025422337.1 or WP_074011995.1

7. Glutaryl-CoA synthetase, EC 6.2.1.6
   ATP + Coenzyme A + Glutarate -> ADP + Phosphate + Glutaryl-CoA  (cytosol)
   Genes: WP_025422936.1

8. Glutaryl-CoA dehydrogenase (citosol), EC 1.3.99.7
   Flavin adenine dinucleotide oxidized + H+ + Glutaryl-CoA -> Crotonoyl-CoA + CO2 + Flavin adenine dinucleotide reduced  (cytosol)

Genes: WP_025424127.1, WP_025423960.1, WP_025422936.1, WP_025422337.1, WP_074011995.1

Subsystem: Lysine metabolism